Organism: Punica granatum
Source: MapMan bin assignment (PLAZA 5.0)

3-deoxy-D-arabino-heptulosonate 7-phosphate (DAHP) synthase (5):
PGR004G1589, PGR042G2538, PGR042G3806, PGR102G2026, PGR031G0101

3-dehydroquinate synthase (1):
PGR102G0465

3-dehydroquinate dehydratase and dehydrogenase (5):
PGR031G1056, PGR031G2039, PGR044G1762, PGR083G0926, PGR083G1246

Kinase (3):
PGR004G2752, PGR042G2519, PGR142G2649

3-phosphate (EPSP) synthase (1):
PGR004G2250

Chorismate synthase (1):
PGR142G1908

MapMan bin: Amino acid metabolism > biosynthesis > shikimate family > shikimate pathway
Identifier: 4.1.5.1
Parent bin: Amino acid metabolism > biosynthesis > shikimate family
Child terms with annotated genes: Amino acid metabolism > biosynthesis > shikimate family > shikimate pathway > 3-deoxy-D-arabino-heptulosonate 7-phosphate (DAHP) synthase (5); Amino acid metabolism > biosynthesis > shikimate family > shikimate pathway > 3-dehydroquinate synthase (1); Amino acid metabolism > biosynthesis > shikimate family > shikimate pathway > 3-dehydroquinate dehydratase and shikimate dehydrogenase (5); Amino acid metabolism > biosynthesis > shikimate family > shikimate pathway > shikimate kinase (3); Amino acid metabolism > biosynthesis > shikimate family > shikimate pathway > 5-enolpyruvyl-shikimate 3-phosphate (EPSP) synthase (1); Amino acid metabolism > biosynthesis > shikimate family > shikimate pathway > chorismate synthase (1)
